Histidine metabolism - Methanococcoides methylutens
KEGG pathway mmet00340
Organism: Methanococcoides methylutens (Prokaryotes > Archaea > Methanobacteriota > Methanococcoides)
The steps and any description are KEGG's general ones. This genome's genes are matched to them by orthology.
Class: Metabolism > Amino acid metabolism

[Histidine biosynthesis, PRPP => histidine (module M00026, partly present)]
(1) 5-Phospho-alpha-D-ribose 1-diphosphate <=> 1-(5-Phospho-D-ribosyl)-ATP. 1-(5-Phospho-D-ribosyl)-ATP + Diphosphate <=> ATP + 5-Phospho-alpha-D-ribose 1-diphosphate (R01071, EC 2.4.2.17). Catalysed by ATP phosphoribosyltransferase: MCMEM_1806.
(2) 1-(5-Phospho-D-ribosyl)-ATP => Phosphoribosyl-AMP. 1-(5-Phospho-D-ribosyl)-ATP + H2O <=> Phosphoribosyl-AMP + Diphosphate (R04035, EC 3.6.1.31). Catalysed by phosphoribosyl-ATP pyrophosphohydrolase: MCMEM_0114.
(3) Phosphoribosyl-AMP => 5-(5-Phospho-D-ribosylaminoformimino)-1-(5-phosphoribosyl)-imidazole-4-carboxamide. Phosphoribosyl-AMP + H2O <=> 5-(5-Phospho-D-ribosylaminoformimino)-1-(5-phosphoribosyl)-imidazole-4-carboxamide (R04037, EC 3.5.4.19). Catalysed by phosphoribosyl-AMP cyclohydrolase: MCMEM_0044.
(4) 5-(5-Phospho-D-ribosylaminoformimino)-1-(5-phosphoribosyl)-imidazole-4-carboxamide <=> N-(5'-Phospho-D-1'-ribulosylformimino)-5-amino-1-(5''-phospho-D-ribosyl)-4-imidazolecarboxamide (R04640, EC 5.3.1.16). Catalysed by phosphoribosylformimino-5-aminoimidazole carboxamide ribotide isomerase: MCMEM_1807, MCMEM_2156.
(5) N-(5'-Phospho-D-1'-ribulosylformimino)-5-amino-1-(5''-phospho-D-ribosyl)-4-imidazolecarboxamide => D-erythro-1-(Imidazol-4-yl)glycerol 3-phosphate. N-(5'-Phospho-D-1'-ribulosylformimino)-5-amino-1-(5''-phospho-D-ribosyl)-4-imidazolecarboxamide + L-Glutamine <=> D-erythro-1-(Imidazol-4-yl)glycerol 3-phosphate + 1-(5'-Phosphoribosyl)-5-amino-4-imidazolecarboxamide + L-Glutamate (R04558, EC 4.3.2.10). Catalysed by imidazole glycerol-phosphate synthase subunit HisF: MCMEM_0090; imidazole glycerol-phosphate synthase subunit HisH: MCMEM_0052.
(6) D-erythro-1-(Imidazol-4-yl)glycerol 3-phosphate => 3-(Imidazol-4-yl)-2-oxopropyl phosphate. D-erythro-1-(Imidazol-4-yl)glycerol 3-phosphate <=> 3-(Imidazol-4-yl)-2-oxopropyl phosphate + H2O (R03457, EC 4.2.1.19). Catalysed by imidazoleglycerol-phosphate dehydratase: MCMEM_1808.
(7) 3-(Imidazol-4-yl)-2-oxopropyl phosphate <=> L-Histidinol phosphate. L-Histidinol phosphate + 2-Oxoglutarate <=> 3-(Imidazol-4-yl)-2-oxopropyl phosphate + L-Glutamate (R03243, EC 2.6.1.9). Catalysed by histidinol-phosphate aminotransferase: MCMEM_0379.
(8) L-Histidinol phosphate => L-Histidinol. Reaction R03013. No gene is listed for this step.
(9) L-Histidinol => L-Histidinal. L-Histidinol + NAD+ <=> L-Histidinal + NADH + H+ (R03012, EC 1.1.1.23). Catalysed by histidinol dehydrogenase: MCMEM_1582.
(10) L-Histidinal => L-Histidine. L-Histidinal + H2O + NAD+ <=> L-Histidine + NADH + H+ (R01163, EC 1.1.1.23). Catalysed by histidinol dehydrogenase: MCMEM_1582.

[Further reactions]
  Imidazole-4-acetaldehyde => Imidazole-4-acetate. Imidazole-4-acetaldehyde + NAD+ + H2O <=> Imidazole-4-acetate + NADH + H+ (R04065, EC 1.2.1.3). Catalysed by aldehyde dehydrogenase (NAD+): MCMEM_1620.

[Compounds on the reference map, across all species]
L-Glutamate; 2-Oxoglutarate; L-Aspartate; 5-Phospho-alpha-D-ribose 1-diphosphate; L-Histidine; Carnosine; Histamine; N-Formimino-L-glutamate; Urocanate; L-Histidinol; N-Formyl-L-aspartate; N-Formyl-L-glutamate; L-Histidinol phosphate; N(pi)-Methyl-L-histidine; beta-Alanyl-N(pi)-methyl-L-histidine; 3-(Imidazol-4-yl)-2-oxopropyl phosphate; L-Histidinal; 1-(5-Phospho-D-ribosyl)-ATP; Phosphoribosyl-AMP; Imidazole-4-acetate; Imidazol-5-yl-pyruvate; N-Formimino-L-aspartate; 4-Imidazolone-5-propanoate; 1-(5-Phosphoribosyl)imidazole-4-acetate; D-erythro-1-(Imidazol-4-yl)glycerol 3-phosphate; 1-(5'-Phosphoribosyl)-5-amino-4-imidazolecarboxamide; 5-(5-Phospho-D-ribosylaminoformimino)-1-(5-phosphoribosyl)-imidazole-4-carboxamide; N-(5'-Phospho-D-1'-ribulosylformimino)-5-amino-1-(5''-phospho-D-ribosyl)-4-imidazolecarboxamide; N-Methylhistamine; Imidazole-4-acetaldehyde; (1-Ribosylimidazole)-4-acetate; 4-Imidazolone-5-acetate; 4-(beta-Acetylaminoethyl)imidazole; Hydantoin-5-propionate; Imidazole lactate; Ergothioneine; Thiourocanic acid; 4-Oxoglutaramate; Hercynine; Methylimidazole acetaldehyde; Methylimidazoleacetic acid; N-Carbamyl-L-glutamate; Isoglutamine; Formylisoglutamine; Dihydrourocanate; S-(Hercyn-2-yl)-L-cysteine S-oxide; gamma-L-Glutamyl-S-(hercyn-2-yl)-L-cysteine S-oxide

[Related pathways]
  Pentose phosphate pathway; Purine metabolism; Alanine, aspartate and glutamate metabolism
